# Ubiquinone and other terpenoid-quinone biosynthesis - Janthinobacterium tructae
KEGG pathway jas00130
Organism: Janthinobacterium tructae (Prokaryotes > Bacteria > Betaproteobacteria > Janthinobacterium)
The steps and any description are KEGG's general ones. This genome's genes are matched to them by orthology.
Class: Metabolism > Metabolism of cofactors and vitamins

## Ubiquinone biosynthesis, prokaryotes, chorismate (+ polyprenyl-PP) => ubiquinol (module M00117, complete in this genome)
1) Chorismate <=> 4-Hydroxybenzoate. 4-Hydroxybenzoate + Pyruvate <=> Chorismate (R01302, EC 4.1.3.40). Catalysed by chorismate lyase: FJQ89_14635.
2) 4-Hydroxybenzoate + all-trans-Polyprenyl diphosphate => 4-Hydroxy-3-polyprenylbenzoate. all-trans-Polyprenyl diphosphate + 4-Hydroxybenzoate <=> 4-Hydroxy-3-polyprenylbenzoate + Diphosphate (R05000, EC 2.5.1.39). Catalysed by 4-hydroxybenzoate polyprenyltransferase: FJQ89_22350.
3) 4-Hydroxy-3-polyprenylbenzoate => 2-Polyprenylphenol. 2-Polyprenylphenol + CO2 <=> 4-Hydroxy-3-polyprenylbenzoate (R04985, EC 4.1.1.98). Catalysed by 4-hydroxy-3-polyprenylbenzoate decarboxylase: ubiD (FJQ89_25955); flavin prenyltransferase: FJQ89_17820.
4) 2-Polyprenylphenol => 2-Polyprenyl-6-hydroxyphenol. 2-Polyprenylphenol + NADPH + H+ + Oxygen <=> 2-Polyprenyl-6-hydroxyphenol + NADP+ + H2O (R08768, EC 1.14.13.240). Catalysed by 2-polyprenylphenol 6-hydroxylase: FJQ89_21415.
5) 2-Polyprenyl-6-hydroxyphenol => 2-Polyprenyl-6-methoxyphenol. 2-Polyprenyl-6-hydroxyphenol + S-Adenosyl-L-methionine <=> 2-Polyprenyl-6-methoxyphenol + S-Adenosyl-L-homocysteine (R08769, EC 2.1.1.222). Catalysed by 2-polyprenyl-6-hydroxyphenyl methylase / 3-demethylubiquinone-9 3-methyltransferase: ubiG (FJQ89_24605).
6) 2-Polyprenyl-6-methoxyphenol => 2-Methoxy-6-all-trans-polyprenyl-1,4-benzoquinol. 2-Polyprenyl-6-methoxyphenol + Oxygen <=> 2-Methoxy-6-all-trans-polyprenyl-1,4-benzoquinol + H2O (R12658, EC 1.14.13.-). Catalysed by 2-octaprenyl-6-methoxyphenol hydroxylase: FJQ89_16485.
7) 2-Methoxy-6-all-trans-polyprenyl-1,4-benzoquinol => 5-Methoxy-2-methyl-3-(all-trans-polyprenyl)benzene-1,4-diol. S-Adenosyl-L-methionine + 2-Methoxy-6-all-trans-polyprenyl-1,4-benzoquinol <=> S-Adenosyl-L-homocysteine + 5-Methoxy-2-methyl-3-(all-trans-polyprenyl)benzene-1,4-diol (R09737, EC 2.1.1.201). Catalysed by demethylmenaquinone methyltransferase / 2-methoxy-6-polyprenyl-1,4-benzoquinol methylase: ubiE (FJQ89_20735).
8) 5-Methoxy-2-methyl-3-(all-trans-polyprenyl)benzene-1,4-diol => 3-Demethylubiquinol. 5-Methoxy-2-methyl-3-(all-trans-polyprenyl)benzene-1,4-diol + Reduced acceptor + Oxygen <=> 3-Demethylubiquinol + Acceptor + H2O (R12067, EC 1.14.99.60). Catalysed by 3-demethoxyubiquinol 3-hydroxylase: coq7 (FJQ89_21990).
9) 3-Demethylubiquinol => Ubiquinol. S-Adenosyl-L-methionine + 3-Demethylubiquinol <=> S-Adenosyl-L-homocysteine + Ubiquinol (R12657, EC 2.1.1.64). Catalysed by 2-polyprenyl-6-hydroxyphenyl methylase / 3-demethylubiquinone-9 3-methyltransferase: ubiG.

## Ubiquinone biosynthesis, O2-independent, prokaryotes, chorismate (+ polyprenyl-PP) => ubiquinol (module M00989, complete in this genome)
1) Chorismate <=> 4-Hydroxybenzoate. Reaction R01302 (FJQ89_14635), as in step 1 of module M00117.
2) 4-Hydroxybenzoate + all-trans-Polyprenyl diphosphate => 4-Hydroxy-3-polyprenylbenzoate. Reaction R05000 (FJQ89_22350), as in step 2 of module M00117.
3) 4-Hydroxy-3-polyprenylbenzoate => 2-Polyprenylphenol. Reaction R04985 (ubiD, FJQ89_17820), as in step 3 of module M00117.
4) 2-Polyprenylphenol => 2-Polyprenyl-6-hydroxyphenol. 2-Polyprenylphenol + Prephenate + Acceptor <=> 2-Polyprenyl-6-hydroxyphenol + Phenylpyruvate + CO2 + Reduced acceptor (R13439, EC 1.97.1.15). Catalysed by 2-(all-trans-polyprenyl)phenol 6-hydroxylase (prephenate) UbiU: FJQ89_00320; 2-(all-trans-polyprenyl)phenol 6-hydroxylase (prephenate) UbiV: FJQ89_00325.
5) 2-Polyprenyl-6-hydroxyphenol => 2-Polyprenyl-6-methoxyphenol. Reaction R08769 (ubiG), as in step 5 of module M00117.
6) 2-Polyprenyl-6-methoxyphenol => 2-Methoxy-6-all-trans-polyprenyl-1,4-benzoquinol. 2-Polyprenyl-6-methoxyphenol + Prephenate + Acceptor <=> 2-Methoxy-6-all-trans-polyprenyl-1,4-benzoquinol + Phenylpyruvate + CO2 + Reduced acceptor (R13440, EC 1.97.1.15). Catalysed by 2-(all-trans-polyprenyl)phenol 6-hydroxylase (prephenate) UbiU: FJQ89_00320; 2-(all-trans-polyprenyl)phenol 6-hydroxylase (prephenate) UbiV: FJQ89_00325.
7) 2-Methoxy-6-all-trans-polyprenyl-1,4-benzoquinol => 5-Methoxy-2-methyl-3-(all-trans-polyprenyl)benzene-1,4-diol. Reaction R09737 (ubiE), as in step 7 of module M00117.
8) 5-Methoxy-2-methyl-3-(all-trans-polyprenyl)benzene-1,4-diol => 3-Demethylubiquinol. 5-Methoxy-2-methyl-3-(all-trans-polyprenyl)benzene-1,4-diol + Prephenate + Acceptor <=> 3-Demethylubiquinol + Phenylpyruvate + CO2 + Reduced acceptor (R13441, EC 1.97.1.15). Catalysed by 2-(all-trans-polyprenyl)phenol 6-hydroxylase (prephenate) UbiU: FJQ89_00320; 2-(all-trans-polyprenyl)phenol 6-hydroxylase (prephenate) UbiV: FJQ89_00325.
9) 3-Demethylubiquinol => Ubiquinol. Reaction R12657 (ubiG), as in step 9 of module M00117.

## Further reactions
- 1,4-Dihydroxy-2-naphthoyl-CoA => 1,4-Dihydroxy-2-naphthoate. 1,4-Dihydroxy-2-naphthoyl-CoA + H2O <=> 1,4-Dihydroxy-2-naphthoate + CoA (R07262, EC 3.1.2.28). Catalysed by 1,4-dihydroxy-2-naphthoyl-CoA hydrolase: FJQ89_04180.
- Demethylmenaquinol => Menaquinol. Demethylmenaquinol + S-Adenosyl-L-methionine <=> Menaquinol + S-Adenosyl-L-homocysteine (R09736, EC 2.1.1.163). Catalysed by demethylmenaquinone methyltransferase / 2-methoxy-6-polyprenyl-1,4-benzoquinol methylase: ubiE.
- Phylloquinone => Phylloquinol. Phylloquinone + NADH + H+ <=> Phylloquinol + NAD+ (R03816, EC 1.6.5.2). Catalysed by NAD(P)H dehydrogenase (quinone): FJQ89_09590; NAD(P)H dehydrogenase (quinone): wrbA (FJQ89_07540); NAD(P)H dehydrogenase (quinone): FJQ89_00080.
- Links 2-Polyprenyl-3-methyl-6-methoxy-1,4-benzoquinone and 2-Polyprenyl-3-methyl-5-hydroxy-6-methoxy-1,4-benzoquinone. 2-Polyprenyl-3-methyl-6-methoxy-1,4-benzoquinone + Reduced acceptor + Oxygen <=> 2-Polyprenyl-3-methyl-5-hydroxy-6-methoxy-1,4-benzoquinone + Acceptor + H2O (R08775, EC 1.14.13.-). Catalysed by 3-demethoxyubiquinol 3-hydroxylase: coq7.
- Menaquinone => Menaquinol. Menaquinone + H+ + NADH <=> Menaquinol + NAD+ (R02964, EC 1.6.5.2). Catalysed by NAD(P)H dehydrogenase (quinone): FJQ89_09590; NAD(P)H dehydrogenase (quinone): wrbA; NAD(P)H dehydrogenase (quinone): FJQ89_00080.
- 3-(4-Hydroxyphenyl)pyruvate => Homogentisate. 3-(4-Hydroxyphenyl)pyruvate + Oxygen <=> Homogentisate + CO2 (R02521, EC 1.13.11.27). Catalysed by 4-hydroxyphenylpyruvate dioxygenase: hppD (FJQ89_19865).
- 2-Polyprenyl-6-methoxyphenol + Oxygen <=> 2-Polyprenyl-6-methoxy-1,4-benzoquinone + H2O (R08773, EC 1.14.13.-). Catalysed by 2-octaprenyl-6-methoxyphenol hydroxylase: FJQ89_16485.
- 2-Polyprenyl-6-methoxy-1,4-benzoquinone + S-Adenosyl-L-methionine <=> 2-Polyprenyl-3-methyl-6-methoxy-1,4-benzoquinone + S-Adenosyl-L-homocysteine (R08774). Catalysed by demethylmenaquinone methyltransferase / 2-methoxy-6-polyprenyl-1,4-benzoquinol methylase: ubiE.

## Other genes on the map
- FJQ89_00330: sterol-binding protein [K24843]

## Modules complete in this genome
- Ubiquinone biosynthesis, prokaryotes, chorismate (+ polyprenyl-PP) => ubiquinol (M00117)
- Ubiquinone biosynthesis, O2-independent, prokaryotes, chorismate (+ polyprenyl-PP) => ubiquinol (M00989)
